Organism: Agrococcus casei LMG 22410. Proteins placed by automatic annotation (unreviewed entries).

Sub-pathway: L-tryptophan from chorismate
Step 2 of 5: anthranilate phosphoribosyltransferase (EC 2.4.2.18). Genes: trpD (CZ674_06520, A0A1R4FST7)
  N-(5-phospho-beta-D-ribosyl)anthranilate + diphosphate = 5-phospho-alpha-D-ribose 1-diphosphate + anthranilate [RHEA:11768]
Step 3 of 5: phosphoribosylanthranilate isomerase (EC 5.3.1.24). Genes: trpF (CZ674_08550, A0A1R4G3Q4)
  N-(5-phospho-beta-D-ribosyl)anthranilate = 1-(2-carboxyphenylamino)-1-deoxy-D-ribulose 5-phosphate [RHEA:21540]
Step 4 of 5: indole-3-glycerol-phosphate synthase (EC 4.1.1.48). Genes: trpC (CZ674_06010, A0A1R4FQG0)
  1-(2-carboxyphenylamino)-1-deoxy-D-ribulose 5-phosphate + H(+) = (1S,2R)-1-C-(indol-3-yl)glycerol 3-phosphate + CO2 + H2O [RHEA:23476]
Step 5 of 5: tryptophan synthase (EC 4.2.1.20). Genes: trpB (CZ674_06015, A0A1R4FQS2), trpA (CZ674_06020, A0A1R4FQS7)
  (1S,2R)-1-C-(indol-3-yl)glycerol 3-phosphate + L-serine = D-glyceraldehyde 3-phosphate + L-tryptophan + H2O [RHEA:10532]

Pathway: L-tryptophan biosynthesis (amino-acid biosynthesis) in Agrococcus casei LMG 22410.
